Organism: Marchantia polymorpha
Source: MapMan bin assignment (MapMan store resource 538)

Genes assigned to this bin (1):
- mapoly0107s0036

MapMan bin: Protein biosynthesis > aminoacyl-tRNA synthetase activities > glutamyl-tRNA-dependent amidotransferase complex > component GatB
Identifier: 17.2.8.2
Parent bin: Protein biosynthesis > aminoacyl-tRNA synthetase activities > glutamyl-tRNA-dependent amidotransferase complex
